Tricarboxylic acid cycle in Legionella waltersii

Class: Carbohydrate metabolism. Proteins placed by automatic annotation (unreviewed entries).

Sub-pathway: isocitrate from oxaloacetate
Step 1 of 2: citrate synthase (unknown stereospecificity) (EC 2.3.3.16); citrate (Si)-synthase (EC 2.3.3.1). Genes: gltA (Lwal_0763, A0A0W1ALX0)
  oxaloacetate + acetyl-CoA + H2O = citrate + CoA + H(+) [RHEA:16845]
Step 1 of 2: citrate synthase (unknown stereospecificity) (EC 2.3.3.16); citrate (Si)-synthase (EC 2.3.3.1); 2-methylcitrate synthase (EC 2.3.3.5). Genes: prpC (Lwal_3109, A0A0W1A128)
  oxaloacetate + acetyl-CoA + H2O = citrate + CoA + H(+) [RHEA:16845]
  propanoyl-CoA + oxaloacetate + H2O = (2S,3S)-2-methylcitrate + CoA + H(+) [RHEA:23780]
Step 2 of 2: aconitate hydratase (EC 4.2.1.3); 2-methylisocitrate dehydratase (EC 4.2.1.99). Genes: acnA (Lwal_3213, A0A0W1A1G9)
  citrate = D-threo-isocitrate [RHEA:10336]
  (2S,3R)-3-hydroxybutane-1,2,3-tricarboxylate = 2-methyl-cis-aconitate + H2O [RHEA:17941]

Sub-pathway: succinate from succinyl-CoA (ligase route)
Step 1 of 1: succinate--CoA ligase (ADP-forming) (EC 6.2.1.5); succinate--CoA ligase (GDP-forming) (EC 6.2.1.4). Genes: sucD (Lwal_2614, A0A0W1A2R7), sucC (Lwal_2613, A0A0W1A2W0)
  succinate + ATP + CoA = succinyl-CoA + ADP + phosphate [RHEA:17661]
  GTP + succinate + CoA = succinyl-CoA + GDP + phosphate [RHEA:22120]

Sub-pathway: fumarate from succinate (eukaryal route)
Step 1 of 1: succinate dehydrogenase (EC 1.3.5.1). Genes: sdhA_2 (Lwal_2609, A0A0W1A2T4)
  a quinone + succinate = fumarate + a quinol [RHEA:40523]

Sub-pathway: (S)-malate from fumarate
Step 1 of 1: fumarate hydratase (EC 4.2.1.2). Genes: fumC (Lwal_2155, A0A0W1A502)
  (S)-malate = fumarate + H2O [RHEA:12460]

Not placed at a step:
Other members. Genes: sdhD (Lwal_2608, A0A0W1A2Y4)
